Glutamate metabolism in Polynucleobacter asymbioticus QLW P1DMWA 1
Subsystem of EMBL GEMs Polynucleobacter asymbioticus QLW P1DMWA 1, a genome-scale metabolic model of Polynucleobacter asymbioticus QLW P1DMWA 1. It holds 3 reactions and 4 genes.
The model file names no subsystems; reactions are grouped by the subsystem or pathway that their identifiers have in BiGG, VMH, KEGG or MetaCyc, so a group may be only a fragment of its pathway.

reaction | equation | compartment | EC | gene rule | PMID
Glutamine synthetase | ATP + L-Glutamate + Ammonium → ADP + L-Glutamine + H+ + Phosphate | cytosol | 6.3.1.2 | WP_011903094.1 | -
Glutaminase | L-Glutamine + H2O → L-Glutamate + Ammonium | cytosol | 6.3.5.5 | WP_011902264.1 | -
Glutamate synthase (NADPH) | 2-Oxoglutarate + L-Glutamine + H+ + NADPH → 2 L-Glutamate + NADP+ | cytosol | 1.4.1.13 | WP_011901942.1 and WP_048812181.1 | -